Cell wall organisation > hemicellulose > xyloglucan > modification and degradation > xyloglucan endotransglucosylase/hydrolase
Sorghum bicolor, MapMan bin assignment (PLAZA 5.0)

Identifier: 21.2.1.2.6
Parent bin: Cell wall organisation > hemicellulose > xyloglucan > modification and degradation

Genes assigned to this bin (3):
- LOC8059509 (xyloglucan endotransglucosylase/hydrolase protein 31)
- LOC8062846 (xyloglucan endotransglucosylase/hydrolase protein 31)
- LOC8077428 (xyloglucan endotransglucosylase/hydrolase protein 31)
